MapMan bin: Polyamine metabolism > spermidine biosynthesis
Species: Brassica rapa
Database: MapMan bin assignment (PLAZA 5.0)
Identifier: 8.2
Parent bin: Polyamine metabolism
Child terms with annotated genes: Polyamine metabolism > spermidine biosynthesis > S-adenosyl methionine decarboxylase (10); Polyamine metabolism > spermidine biosynthesis > spermidine synthase (2); Polyamine metabolism > spermidine biosynthesis > spermine synthase (2); Polyamine metabolism > spermidine biosynthesis > thermospermine synthase (2)

Polyamine metabolism > spermidine biosynthesis > S-adenosyl methionine decarboxylase (10):
- BraA02t05475Z
- BraA03t10078Z
- BraA03t10241Z
- BraA03t12462Z
- BraA05t20401Z
- BraA05t23139Z
- BraA09t40484Z
- BraA10t44137Z
- BraA10t44379Z
- BraSC141t45632Z

Polyamine metabolism > spermidine biosynthesis > spermidine synthase (2):
- BraA08t34730Z
- BraA09t39594Z

Polyamine metabolism > spermidine biosynthesis > spermine synthase (2):
BraA10t43143Z BraA02t06190Z

Polyamine metabolism > spermidine biosynthesis > thermospermine synthase (2):
BraA02t05514Z, BraA10t44089Z
